Organism: Stenotrophomonas maltophilia K279a. Proteins placed by automatic annotation (unreviewed entries).

Sub-pathway: L-threonine from L-aspartate
Step 1 of 5: aspartate kinase (EC 2.7.2.4); homoserine dehydrogenase (EC 1.1.1.3). Genes: thrA (Smlt2156, B2FPL2)
  L-aspartate + ATP = 4-phospho-L-aspartate + ADP [RHEA:23776]
  L-homoserine + NAD(+) = L-aspartate 4-semialdehyde + NADH + H(+) [RHEA:15757]
  L-homoserine + NADP(+) = L-aspartate 4-semialdehyde + NADPH + H(+) [RHEA:15761]
Step 2 of 5: aspartate-semialdehyde dehydrogenase (EC 1.2.1.11). Genes: asd (Smlt3427, B2FNZ9)
  L-aspartate 4-semialdehyde + phosphate + NADP(+) = 4-phospho-L-aspartate + NADPH + H(+) [RHEA:24284]
Step 3 of 5: homoserine dehydrogenase (EC 1.1.1.3). Genes: thrA (Smlt3633, B2FQZ6)
  L-homoserine + NAD(+) = L-aspartate 4-semialdehyde + NADH + H(+) [RHEA:15757]
  L-homoserine + NADP(+) = L-aspartate 4-semialdehyde + NADPH + H(+) [RHEA:15761]
Step 4 of 5: homoserine kinase (EC 2.7.1.39). Genes: thrB (Smlt2157, B2FPL3)
  L-homoserine + ATP = O-phospho-L-homoserine + ADP + H(+) [RHEA:13985]

Not placed at a step:
Other members. Genes: Smlt1168 (B2FSJ2)

Pathway: L-threonine biosynthesis (amino-acid biosynthesis) in Stenotrophomonas maltophilia K279a.
